One subsystem of AGORA2 Parabacteroides johnsonii CL02T12C29, a genome-scale metabolic model of Parabacteroides johnsonii CL02T12C29, version 2.01: 9 reactions and 42 genes.
Reactions are grouped by the subsystem they have in other AGORA2 strains.

reaction | equation | compartment | EC | gene rule | PMID
2-dehydro-3-deoxy-6-phosphogalactonate aldolase | 2-Dehydro-3-deoxy-D-galactonate 6-phosphate ⇌ Glyceraldehyde 3-phosphate + Pyruvate | cytoplasm | 4.1.2.21 | WP_008154486.1 or HMPREF1077_RS02435 | -
galactose-6-phosphate isomerase | 6-Phospho-D-galactose ⇌ D-Tagatose 6-phosphate | cytoplasm | 5.3.1.26 | WP_008158405.1 or HMPREF1077_RS17380 | -
3-Ketolactose galactohydrolase | 3-Ketolactose + H2O ⇌ 3-Keto-beta-D-galactose + beta D-glucose | cytoplasm | - | HMPREF1077_RS01115 or WP_008157272.1 or WP_008155147.1 or HMPREF1077_RS08455 or WP_008154973.1 or HMPREF1077_RS04080 or HMPREF1077_RS12785 or HMPREF1077_RS06015 or HMPREF1077_RS12725 or HMPREF1077_RS08620 or HMPREF1077_RS08740 or HMPREF1077_RS01635 or HMPREF1077_RS04680 or WP_008156198.1 or WP_008154342.1 or HMPREF1077_RS08095 or WP_008155235.1 or HMPREF1077_RS03475 or WP_036607391.1 or HMPREF1077_RS05010 or WP_008154846.1 or WP_008154207.1 or HMPREF1077_RS03570 or HMPREF1077_RS17340 or WP_008155620.1 or HMPREF1077_RS06540 or WP_008155242.1 or HMPREF1077_RS01065 or HMPREF1077_RS04675 or WP_008155487.1 or HMPREF1077_RS04975 | -
b-galactosidase | H2O + Lactose → D-Galactose + D-glucose | cytoplasm | 3.2.1.23 | HMPREF1077_RS17340 or HMPREF1077_RS06540 or WP_008155620.1 or WP_008155487.1 or HMPREF1077_RS04675 or HMPREF1077_RS04975 or WP_008155242.1 or HMPREF1077_RS01065 or HMPREF1077_RS05010 or WP_008154846.1 or WP_008154207.1 or HMPREF1077_RS03570 or HMPREF1077_RS01635 or HMPREF1077_RS08740 or HMPREF1077_RS04680 or WP_008156198.1 or HMPREF1077_RS08095 or WP_008155235.1 or WP_008154342.1 or WP_036607391.1 or HMPREF1077_RS03475 or WP_008157272.1 or HMPREF1077_RS01115 or HMPREF1077_RS08455 or WP_008155147.1 or HMPREF1077_RS04080 or HMPREF1077_RS12785 or WP_008154973.1 or HMPREF1077_RS08620 or HMPREF1077_RS12725 or HMPREF1077_RS06015 or WP_008156198.1 or HMPREF1077_RS04680 or HMPREF1077_RS08740 or HMPREF1077_RS01635 or WP_036607391.1 or HMPREF1077_RS03475 or WP_008155235.1 or HMPREF1077_RS08095 or WP_008154342.1 or HMPREF1077_RS08455 or WP_008155147.1 or WP_008157272.1 or HMPREF1077_RS01115 or HMPREF1077_RS08620 or HMPREF1077_RS12725 or HMPREF1077_RS06015 or HMPREF1077_RS12785 or HMPREF1077_RS04080 or WP_008154973.1 or HMPREF1077_RS17340 or HMPREF1077_RS04675 or WP_008155487.1 or HMPREF1077_RS04975 or HMPREF1077_RS01065 or WP_008155242.1 or HMPREF1077_RS06540 or WP_008155620.1 or WP_008154207.1 or WP_008154846.1 or HMPREF1077_RS05010 or HMPREF1077_RS03570 | -
Galactokinase | ATP + D-Galactose → ADP + D-galactopyranose 1-phosphate + H+ | cytoplasm | 2.7.1.6 | HMPREF1077_RS17365 or WP_008158399.1 | -
UDPglucose-Hexose-1-Phosphate Uridylyltransferase | D-galactopyranose 1-phosphate + UDPglucose ⇌ D-Glucose 1-phosphate + UDP-D-galactose(2-) | cytoplasm | 2.7.7.12 | - | -
UTP-Glucose-1-Phosphate Uridylyltransferase | D-Glucose 1-phosphate + H+ + UTP ⇌ Diphosphate + UDPglucose | cytoplasm | 2.7.7.9 | - | -
UDPglucose 4-Epimerase | UDPglucose ⇌ UDP-D-galactose(2-) | cytoplasm | 5.1.3.2 | WP_008155655.1 or HMPREF1077_RS04870 or WP_008155204.1 or WP_008157441.1 | -
1,4-Lactone hydroxyacylhydrolase | 1,4-Lactone + H2O ⇌ 4-Hydroxyacid + H+ | cytoplasm | - | WP_008155272.1 | -

Genes: WP_008154486.1, HMPREF1077_RS02435, WP_008158405.1, HMPREF1077_RS17380, HMPREF1077_RS17365, WP_008158399.1, HMPREF1077_RS01115, WP_008157272.1, WP_008155147.1, HMPREF1077_RS08455, WP_008154973.1, HMPREF1077_RS04080, HMPREF1077_RS12785, HMPREF1077_RS06015, HMPREF1077_RS12725, HMPREF1077_RS08620, HMPREF1077_RS08740, HMPREF1077_RS01635, HMPREF1077_RS04680, WP_008156198.1, WP_008154342.1, HMPREF1077_RS08095, WP_008155235.1, HMPREF1077_RS03475, WP_036607391.1, HMPREF1077_RS05010, WP_008154846.1, WP_008154207.1, HMPREF1077_RS03570, HMPREF1077_RS17340, WP_008155620.1, HMPREF1077_RS06540, WP_008155242.1, HMPREF1077_RS01065, HMPREF1077_RS04675, WP_008155487.1, HMPREF1077_RS04975, WP_008155272.1, WP_008155655.1, HMPREF1077_RS04870, WP_008155204.1, WP_008157441.1

Subsystem: Galactose metabolism